Glycine, serine and threonine metabolism in Mycobacterium elephantis Lipa
Subsystem of EMBL GEMs Mycobacterium elephantis Lipa, a genome-scale metabolic model of Mycobacterium elephantis Lipa. It holds 4 reactions and 2 genes.
The model file names no subsystems; reactions are grouped by the subsystem or pathway that their identifiers have in BiGG, VMH, KEGG or MetaCyc, so a group may be only a fragment of its pathway.

1. Betaine-aldehyde dehydrogenase, EC 1.2.1.8
   Betaine aldehyde + H2O + Nicotinamide adenine dinucleotide -> Glycine betaine + 2 H+ + Nicotinamide adenine dinucleotide - reduced  (cytosol)
   Genes: WP_046750267.1

2. Betaine-homocysteine S-methyltransferase, EC 2.1.1.5
   Glycine betaine + L-Homocysteine -> L-Methionine + N,N-Dimethylglycine  (cytosol)

3. DMGDH
   Flavin adenine dinucleotide oxidized + H2O + N,N-Dimethylglycine <-> Flavin adenine dinucleotide reduced + Formaldehyde + Sarcosine  (cytosol)

4. Glycine-cleavage complex, EC 1.4.4.2
   Glycine + H+ + Lipoylprotein -> CO2 + S Aminomethyldihydrolipoylprotein  (cytosol)
   Genes: WP_046752241.1

Genes: WP_046750267.1, WP_046752241.1